Organism: Canis lupus familiaris

Ligands in cell-cell communication lists:
- CD48: listed by ConnectomeDB2025; inferred from the human pair; PMID 15870174

Receptor: CD244